Organism: Leptospira santarosai str. MOR084. Proteins placed by automatic annotation (unreviewed entries).

Sub-pathway: 2-hydroxy-3-oxobutyl phosphate from D-ribulose 5-phosphate
Step 1 of 1: 3,4-dihydroxy-2-butanone-4-phosphate synthase (EC 4.1.99.12); GTP cyclohydrolase II (EC 3.5.4.25). Genes: ribBA (LEP1GSC179_1805, A0A0E2BHH1)
  D-ribulose 5-phosphate = (2S)-2-hydroxy-3-oxobutyl phosphate + formate + H(+) [RHEA:18457]
  GTP + 4 H2O = 2,5-diamino-6-hydroxy-4-(5-phosphoribosylamino)-pyrimidine + formate + 2 phosphate + 3 H(+) [RHEA:23704]

Sub-pathway: riboflavin from 2-hydroxy-3-oxobutyl phosphate and 5-amino-6-(D-ribitylamino)uracil
Step 1 of 2: 6,7-dimethyl-8-ribityllumazine synthase (EC 2.5.1.78). Genes: ribH (LEP1GSC179_2878, A0A0E2BEU7)
  (2S)-2-hydroxy-3-oxobutyl phosphate + 5-amino-6-(D-ribitylamino)uracil = 6,7-dimethyl-8-(1-D-ribityl)lumazine + phosphate + 2 H2O + H(+) [RHEA:26152]

Pathway: riboflavin biosynthesis (cofactor biosynthesis) in Leptospira santarosai str. MOR084.
